Organism: Metarhizium brunneum. Proteins placed by automatic annotation (unreviewed entries).

Other members. Genes: G6M90_00g011270 (A0A7D5YTS4), G6M90_00g016490 (A0A7D5Z1D4), G6M90_00g112260 (A0A7D5Z7U3)

Pathway: cellulose degradation (glycan metabolism) in Metarhizium brunneum.
